EMBL GEMs Geosporobacter ferrireducens IRF9: Cell Envelope Biosynthesis
Organism: Geosporobacter ferrireducens IRF9
105 reactions and 54 genes.
The model file names no subsystems; reactions are grouped by the subsystem or pathway that their identifiers have in BiGG, VMH, KEGG or MetaCyc, so a group may be only a fragment of its pathway.

- Acetoacetyl-ACP + H+ + NADPH <-> (3R)-3-Hydroxyacyl-[acyl-carrier protein] + NADP+ in the cytosol. 3-oxoacyl-[acyl-carrier-protein] reductase (n-C4:0) (EC 1.1.1.100), encoded by WP_069973947.1 or WP_069980441.1 or WP_069981218.1.
- (3R)-3-Hydroxyacyl-[acyl-carrier protein] -> But-2-enoyl-[acyl-carrier protein] + H2O in the cytosol. 3-hydroxyacyl-[acyl-carrier-protein] dehydratase (n-C4:0) (EC 4.2.1.58), encoded by WP_069976371.1.
- But-2-enoyl-[acyl-carrier protein] + H+ + NADH -> Butyryl-ACP (n-C4:0ACP) + NAD+ in the cytosol. Enoyl-[acyl-carrier-protein] reductase (NADH) (n-C4:0) (EC 2.3.1.-), encoded by WP_069981252.1.
- Butyryl-ACP (n-C4:0ACP) + H+ + Malonyl-[acyl-carrier protein] -> 3-Oxohexanoyl-[acyl-carrier protein] + Acyl carrier protein + CO2 in the cytosol. 3-oxoacyl-[acyl-carrier-protein] synthase (n-C6:0) (EC 2.3.1.86), encoded by WP_069973945.1 or WP_069973949.1 or WP_069974310.1 or WP_069976083.1.
- 3-Oxohexanoyl-[acyl-carrier protein] + H+ + NADPH <-> (R)-3-Hydroxyhexanoyl-[acyl-carrier protein] + NADP+ in the cytosol. 3-oxoacyl-[acyl-carrier-protein] reductase (n-C6:0) (EC 2.3.1.86), encoded by WP_069973947.1 or WP_069980441.1 or WP_069981218.1.
- (R)-3-Hydroxyhexanoyl-[acyl-carrier protein] -> H2O + Trans-Hex-2-enoyl-[acyl-carrier protein] in the cytosol. 3-hydroxyacyl-[acyl-carrier-protein] dehydratase (n-C6:0) (EC 4.2.1.59), encoded by WP_069976371.1.
- H+ + NADH + Trans-Hex-2-enoyl-[acyl-carrier protein] -> Hexanoyl-ACP (n-C6:0ACP) + NAD+ in the cytosol. Enoyl-[acyl-carrier-protein] reductase (NADH) (n-C6:0) (EC 2.3.1.-), encoded by WP_069981252.1.
- H+ + Hexanoyl-ACP (n-C6:0ACP) + Malonyl-[acyl-carrier protein] -> 3-Oxooctanoyl-[acyl-carrier protein] + Acyl carrier protein + CO2 in the cytosol. 3-oxoacyl-[acyl-carrier-protein] synthase (n-C8:0) (EC 2.3.1.86), encoded by WP_069973945.1 or WP_069973949.1 or WP_069974310.1 or WP_069976083.1.
- 3-Oxooctanoyl-[acyl-carrier protein] + H+ + NADPH <-> (R)-3-Hydroxyoctanoyl-[acyl-carrier protein] + NADP+ in the cytosol. 3-oxoacyl-[acyl-carrier-protein] reductase (n-C8:0) (EC 2.3.1.86), encoded by WP_069973947.1 or WP_069980441.1 or WP_069981218.1.
- (R)-3-Hydroxyoctanoyl-[acyl-carrier protein] -> H2O + Trans-Oct-2-enoyl-[acyl-carrier protein] in the cytosol. 3-hydroxyacyl-[acyl-carrier-protein] dehydratase (n-C8:0) (EC 4.2.1.59), encoded by WP_069976371.1.
- H+ + NADH + Trans-Oct-2-enoyl-[acyl-carrier protein] -> NAD+ + Octanoyl-ACP (n-C8:0ACP) in the cytosol. Enoyl-[acyl-carrier-protein] reductase (NADH) (n-C8:0) (EC 2.3.1.-), encoded by WP_069981252.1.
- H+ + Malonyl-[acyl-carrier protein] + Octanoyl-ACP (n-C8:0ACP) -> 3-Oxodecanoyl-[acyl-carrier protein] + Acyl carrier protein + CO2 in the cytosol. 3-oxoacyl-[acyl-carrier-protein] synthase (n-C10:0) (EC 2.3.1.86), encoded by WP_069973945.1 or WP_069973949.1 or WP_069974310.1 or WP_069976083.1.
- 3-Oxodecanoyl-[acyl-carrier protein] + H+ + NADPH <-> (R)-3-Hydroxydecanoyl-[acyl-carrier protein] + NADP+ in the cytosol. 3-oxoacyl-[acyl-carrier-protein] reductase (n-C10:0) (EC 2.3.1.86), encoded by WP_069973947.1 or WP_069980441.1 or WP_069981218.1.
- (R)-3-Hydroxydecanoyl-[acyl-carrier protein] -> H2O + Trans-Dec-2-enoyl-[acyl-carrier protein] in the cytosol. 3-hydroxyacyl-[acyl-carrier-protein] dehydratase (n-C10:0) (EC 4.2.1.59), encoded by WP_069976371.1.
- H+ + NADH + Trans-Dec-2-enoyl-[acyl-carrier protein] -> Decanoyl-ACP (n-C10:0ACP) + NAD+ in the cytosol. Enoyl-[acyl-carrier-protein] reductase (NADH) (n-C10:0) (EC 2.3.1.-), encoded by WP_069981252.1.
- Decanoyl-ACP (n-C10:0ACP) + H+ + Malonyl-[acyl-carrier protein] -> 3-Oxododecanoyl-[acyl-carrier protein] + Acyl carrier protein + CO2 in the cytosol. 3-oxoacyl-[acyl-carrier-protein] synthase (n-C12:0) (EC 2.3.1.86), encoded by WP_069973945.1 or WP_069973949.1 or WP_069974310.1 or WP_069976083.1.
- 3-Oxododecanoyl-[acyl-carrier protein] + H+ + NADPH <-> (R)-3-Hydroxydodecanoyl-[acyl-carrier protein] + NADP+ in the cytosol. 3-oxoacyl-[acyl-carrier-protein] reductase (n-C12:0) (EC 2.3.1.86), encoded by WP_069973947.1 or WP_069980441.1 or WP_069981218.1.
- (R)-3-Hydroxydodecanoyl-[acyl-carrier protein] -> H2O + Trans-Dodec-2-enoyl-[acyl-carrier protein] in the cytosol. 3-hydroxyacyl-[acyl-carrier-protein] dehydratase (n-C12:0) (EC 4.2.1.59), encoded by WP_069976371.1.
- H+ + NADH + Trans-Dodec-2-enoyl-[acyl-carrier protein] -> Dodecanoyl-ACP (n-C12:0ACP) + NAD+ in the cytosol. Enoyl-[acyl-carrier-protein] reductase (NADH) (n-C12:0) (EC 2.3.1.-), encoded by WP_069981252.1.
- Dodecanoyl-ACP (n-C12:0ACP) + H+ + Malonyl-[acyl-carrier protein] -> 3-Oxotetradecanoyl-[acyl-carrier protein] + Acyl carrier protein + CO2 in the cytosol. 3-oxoacyl-[acyl-carrier-protein] synthase (n-C14:0) (EC 2.3.1.86), encoded by WP_069973945.1 or WP_069973949.1 or WP_069974310.1 or WP_069976083.1.
- 3-Oxotetradecanoyl-[acyl-carrier protein] + H+ + NADPH <-> (R)-3-Hydroxytetradecanoyl-[acyl-carrier protein] + NADP+ in the cytosol. 3-oxoacyl-[acyl-carrier-protein] reductase (n-C14:0) (EC 2.3.1.86), encoded by WP_069973947.1 or WP_069980441.1 or WP_069981218.1.
- (R)-3-Hydroxytetradecanoyl-[acyl-carrier protein] -> H2O + Trans-Tetradec-2-enoyl-[acyl-carrier protein] in the cytosol. 3-hydroxyacyl-[acyl-carrier-protein] dehydratase (n-C14:0) (EC 4.2.1.59), encoded by WP_069976371.1.
- H+ + NADH + Trans-Tetradec-2-enoyl-[acyl-carrier protein] -> Myristoyl-ACP (n-C14:0ACP) + NAD+ in the cytosol. Enoyl-[acyl-carrier-protein] reductase (NADH) (n-C14:0) (EC 2.3.1.-), encoded by WP_069981252.1.
- H+ + Malonyl-[acyl-carrier protein] + Myristoyl-ACP (n-C14:0ACP) -> 3-Oxohexadecanoyl-[acyl-carrier protein] + Acyl carrier protein + CO2 in the cytosol. 3-oxoacyl-[acyl-carrier-protein] synthase (n-C16:0) (EC 2.3.1.86), encoded by WP_069973945.1 or WP_069973949.1 or WP_069974310.1 or WP_069976083.1.
- 3-Oxohexadecanoyl-[acyl-carrier protein] + H+ + NADPH <-> R-3-hydroxypalmitoyl-[acyl-carrier protein] + NADP+ in the cytosol. 3-oxoacyl-[acyl-carrier-protein] reductase (n-C16:0) (EC 2.3.1.86), encoded by WP_069973947.1 or WP_069980441.1 or WP_069981218.1.
- R-3-hydroxypalmitoyl-[acyl-carrier protein] -> H2O + Trans-Hexadec-2-enoyl-[acyl-carrier protein] in the cytosol. 3-hydroxyacyl-[acyl-carrier-protein] dehydratase (n-C16:0) (EC 4.2.1.59), encoded by WP_069976371.1.
- H+ + NADH + Trans-Hexadec-2-enoyl-[acyl-carrier protein] -> NAD+ + Palmitoyl-ACP (n-C16:0ACP) in the cytosol. Enoyl-[acyl-carrier-protein] reductase (NADH) (n-C16:0) (EC 1.3.1.9), encoded by WP_069981252.1.
- H+ + Malonyl-[acyl-carrier protein] + Palmitoyl-ACP (n-C16:0ACP) -> 3-Oxooctadecanoyl-[acyl-carrier protein] + Acyl carrier protein + CO2 in the cytosol. 3-oxoacyl-[acyl-carrier-protein] synthase (n-C18:0) (EC 2.3.1.41), encoded by WP_069973945.1 or WP_069973949.1 or WP_069974310.1 or WP_069976083.1.
- 3-Oxooctadecanoyl-[acyl-carrier protein] + H+ + NADPH <-> (R)-3-Hydroxyoctadecanoyl-[acyl-carrier protein] + NADP+ in the cytosol. 3-oxoacyl-[acyl-carrier-protein] reductase (n-C18:0) (EC 1.1.1.100), encoded by WP_069973947.1 or WP_069980441.1 or WP_069981218.1.
- (R)-3-Hydroxyoctadecanoyl-[acyl-carrier protein] -> H2O + Trans-octadec-2-enoyl-[acyl-carrier protein] in the cytosol. 3-hydroxyacyl-[acyl-carrier-protein] dehydratase (n-C18:0) (EC 4.2.1.61), encoded by WP_069976371.1.
- H+ + NADH + Trans-octadec-2-enoyl-[acyl-carrier protein] -> NAD+ + Octadecanoyl-ACP (n-C18:0ACP) in the cytosol. Enoyl-[acyl-carrier-protein] reductase (NADH) (n-C18:0) (EC 1.3.1.9), encoded by WP_069981252.1.
- Acyl carrier protein + ATP + Tetradecanoate (n-C14:0) -> AMP + Myristoyl-ACP (n-C14:0ACP) + Diphosphate in the cytosol. Acyl-[acyl-carrier-protein] synthetase (n-C14:0) (EC 6.2.1.20), no gene assigned.
- Acyl carrier protein + ATP + Hexadecanoate (n-C16:0) -> AMP + Palmitoyl-ACP (n-C16:0ACP) + Diphosphate in the cytosol. Acyl-[acyl-carrier-protein] synthetase  (n-C16:0) (EC 6.2.1.20), no gene assigned.
- Acyl carrier protein + ATP + Hexadecenoate (n-C16:1) -> AMP + Cis-hexadec-9-enoyl-[acyl-carrier protein] (n-C16:1) + Diphosphate in the cytosol. Acyl-[acyl-carrier-protein] synthetase  (n-C16:1), no gene assigned.
- H+ + Cis-hexadec-9-enoyl-[acyl-carrier protein] (n-C16:1) + Malonyl-[acyl-carrier protein] -> 3-oxo-cis-vacc-11-enoyl-[acyl-carrier protein] + Acyl carrier protein + CO2 in the cytosol. 3-oxoacyl-[acyl-carrier-protein] synthase (n-C18:1) (EC 2.3.1.179), encoded by WP_069973945.1 or WP_069973949.1 or WP_069974310.1 or WP_069976083.1.
- 3-oxo-cis-vacc-11-enoyl-[acyl-carrier protein] + H+ + NADPH -> (R)-3-hydroxy-cis-vacc-11-enoyl-[acyl-carrier protein] + NADP+ in the cytosol. 3-oxoacyl-[acyl-carrier-protein] reductase (n-C18:1) (EC 1.1.1.100), encoded by WP_069973947.1 or WP_069980441.1 or WP_069981218.1.
- (R)-3-hydroxy-cis-vacc-11-enoyl-[acyl-carrier protein] -> H2O + Trans-3-cis-11-vacceoyl-[acyl-carrier protein] in the cytosol. 3-hydroxyacyl-[acyl-carrier-protein] dehydratase (n-C18:1) (EC 4.2.1.61), encoded by WP_069976371.1.
- H+ + NADH + Trans-3-cis-11-vacceoyl-[acyl-carrier protein] -> NAD+ + Cis-octadec-11-enoyl-[acyl-carrier protein] (n-C18:1) in the cytosol. Enoyl-[acyl-carrier-protein] reductase (NADH) (n-C18:1) (EC 1.3.1.9), encoded by WP_069981252.1.
- Acyl carrier protein + ATP + Octadecenoate (n-C18:1) -> AMP + Cis-octadec-11-enoyl-[acyl-carrier protein] (n-C18:1) + Diphosphate in the cytosol. Acyl-[acyl-carrier-protein] synthetase  (n-C18:1), no gene assigned.
- Acyl carrier protein + ATP + Octadecanoate (n-C18:0) -> AMP + Octadecanoyl-ACP (n-C18:0ACP) + Diphosphate in the cytosol. Acyl-[acyl-carrier-protein] synthetase  (n-C18:0) (EC 6.2.1.20), no gene assigned.
- Acyl carrier protein + ATP + Dodecanoate (n-C12:0) -> AMP + Dodecanoyl-ACP (n-C12:0ACP) + Diphosphate in the cytosol. Acyl-[acyl-carrier-protein] synthetase  (n-C12:0) (EC 6.2.1.), no gene assigned.
- Trans-Dec-2-enoyl-[acyl-carrier protein] <-> Cis-dec-3-enoyl-[acyl-carrier protein] (n-C10:1) in the cytosol. Trans-2-decenoyl-ACP isomerase, no gene assigned.
- Cis-dec-3-enoyl-[acyl-carrier protein] (n-C10:1) + H+ + Malonyl-[acyl-carrier protein] -> 3-oxo-cis-dodec-5-enoyl-[acyl-carrier protein] + Acyl carrier protein + CO2 in the cytosol. 3-oxoacyl-[acyl-carrier-protein] synthase (n-C12:1) (EC 2.3.1.41), encoded by WP_069973945.1 or WP_069973949.1 or WP_069974310.1 or WP_069976083.1.
- 3-oxo-cis-dodec-5-enoyl-[acyl-carrier protein] + H+ + NADPH -> (R)-3-hydroxy-cis-dodec-5-enoyl-[acyl-carrier protein] + NADP+ in the cytosol. 3-oxoacyl-[acyl-carrier-protein] reductase (n-C12:1) (EC 1.1.1.100), encoded by WP_069973947.1 or WP_069980441.1 or WP_069981218.1.
- (R)-3-hydroxy-cis-dodec-5-enoyl-[acyl-carrier protein] -> H2O + Trans-3-cis-5-dodecenoyl-[acyl-carrier protein] in the cytosol. 3-hydroxyacyl-[acyl-carrier-protein] dehydratase (n-C12:1) (EC 4.2.1.61), encoded by WP_069976371.1.
- H+ + NADH + Trans-3-cis-5-dodecenoyl-[acyl-carrier protein] -> Cis-dodec-5-enoyl-[acyl-carrier protein] (n-C12:1) + NAD+ in the cytosol. Enoyl-[acyl-carrier-protein] reductase (NADH) (n-C12:1) (EC 1.3.1.9), encoded by WP_069981252.1.
- Cis-dodec-5-enoyl-[acyl-carrier protein] (n-C12:1) + H+ + Malonyl-[acyl-carrier protein] -> 3-oxo-cis-myristol-7-eoyl-[acyl-carrier protein] + Acyl carrier protein + CO2 in the cytosol. 3-oxoacyl-[acyl-carrier-protein] synthase (n-C14:1) (EC 2.3.1.41), encoded by WP_069973945.1 or WP_069973949.1 or WP_069974310.1 or WP_069976083.1.
- 3-oxo-cis-myristol-7-eoyl-[acyl-carrier protein] + H+ + NADPH -> (R)-3-hydroxy-cis-myristol-7-eoyl-[acyl-carrier protein] + NADP+ in the cytosol. 3-oxoacyl-[acyl-carrier-protein] reductase (n-C14:1) (EC 1.1.1.100), encoded by WP_069973947.1 or WP_069980441.1 or WP_069981218.1.
- (R)-3-hydroxy-cis-myristol-7-eoyl-[acyl-carrier protein] -> H2O + Trans-3-cis-7-myristoleoyl-[acyl-carrier protein] in the cytosol. 3-hydroxyacyl-[acyl-carrier-protein] dehydratase (n-C14:1) (EC 4.2.1.61), encoded by WP_069976371.1.
- H+ + NADH + Trans-3-cis-7-myristoleoyl-[acyl-carrier protein] -> NAD+ + Cis-tetradec-7-enoyl-[acyl-carrier protein] (n-C14:1) in the cytosol. Enoyl-[acyl-carrier-protein] reductase (NADH) (n-C14:1) (EC 1.3.1.9), encoded by WP_069981252.1.
- H+ + Malonyl-[acyl-carrier protein] + Cis-tetradec-7-enoyl-[acyl-carrier protein] (n-C14:1) -> 3-oxo-cis-palm-9-eoyl-[acyl-carrier protein] + Acyl carrier protein + CO2 in the cytosol. 3-oxoacyl-[acyl-carrier-protein] synthase (n-C16:1) (EC 2.3.1.41), encoded by WP_069973945.1 or WP_069973949.1 or WP_069974310.1 or WP_069976083.1.
- 3-oxo-cis-palm-9-eoyl-[acyl-carrier protein] + H+ + NADPH -> (R)-3-hydroxy-cis-palm-9-eoyl-[acyl-carrier protein] + NADP+ in the cytosol. 3-oxoacyl-[acyl-carrier-protein] reductase (n-C16:1) (EC 1.1.1.100), encoded by WP_069973947.1 or WP_069980441.1 or WP_069981218.1.
- (R)-3-hydroxy-cis-palm-9-eoyl-[acyl-carrier protein] -> H2O + Trans-3-cis-9-palmitoleoyl-[acyl-carrier protein] in the cytosol. 3-hydroxyacyl-[acyl-carrier-protein] dehydratase (n-C16:1) (EC 4.2.1.61), encoded by WP_069976371.1.
- H+ + NADH + Trans-3-cis-9-palmitoleoyl-[acyl-carrier protein] -> Cis-hexadec-9-enoyl-[acyl-carrier protein] (n-C16:1) + NAD+ in the cytosol. Enoyl-[acyl-carrier-protein] reductase (NADH) (n-C16:1) (EC 1.3.1.9), encoded by WP_069981252.1.
- 2 D-Alanine + ATP <-> ADP + D-Alanyl-D-alanine + H+ + Phosphate in the cytosol. D-alanine-D-alanine ligase (reversible) (EC 6.3.2.4), encoded by WP_069974026.1 or WP_069976615.1.
- D-Alanyl-D-alanine + ATP + UDP-N-acetylmuramoyl-L-alanyl-D-gamma-glutamyl-meso-2,6-diaminopimelate -> ADP + H+ + Phosphate + UDP-N-acetylmuramoyl-L-alanyl-D-glutamyl-meso-2,6-diaminopimeloyl-D-alanyl-D-alanine in the cytosol. UDP-N-acetylmuramoyl-L-alanyl-D-glutamyl-meso-2,6-diaminopimeloyl-D-alanyl-D-alanine synthetase (EC 6.3.2.10), encoded by WP_069974034.1 or WP_069974210.1.
- Undecaprenyl phosphate + UDP-N-acetylmuramoyl-L-alanyl-D-glutamyl-meso-2,6-diaminopimeloyl-D-alanyl-D-alanine -> Undecaprenyl-diphospho-N-acetylmuramoyl-L-alanyl-D-glutamyl-meso-2,6-diaminopimeloyl-D-alanyl-D-alanine + UMP in the cytosol. Phospho-N-acetylmuramoyl-pentapeptide-transferase (meso-2,6-diaminopimelate) (EC 2.7.8.13), encoded by WP_069974032.1.
- UDP-N-acetyl-D-glucosamine + Undecaprenyl-diphospho-N-acetylmuramoyl-L-alanyl-D-glutamyl-meso-2,6-diaminopimeloyl-D-alanyl-D-alanine -> H+ + Undecaprenyl-diphospho-N-acetylmuramoyl-(N-acetylglucosamine)-L-ala-D-glu-meso-2,6-diaminopimeloyl-D-ala-D-ala + UDP in the cytosol. UDP-N-acetylglucosamine-N-acetylmuramyl-(pentapeptide)pyrophosphoryl-undecaprenol N-acetylglucosamine transferase (EC 2.4.1.227), encoded by WP_069974029.1 or WP_069974658.1.
- Undecaprenyl-diphospho-N-acetylmuramoyl-(N-acetylglucosamine)-L-ala-D-glu-meso-2,6-diaminopimeloyl-D-ala-D-ala [cytosol] <-> Undecaprenyl-diphospho-N-acetylmuramoyl-(N-acetylglucosamine)-L-ala-D-glu-meso-2,6-diaminopimeloyl-D-ala-D-ala [extracellular space]. PBP substrate translocator, encoded by WP_069974024.1.
- Two linked disacharide pentapeptide murein units (uncrosslinked, middle of chain) + Undecaprenyl-diphospho-N-acetylmuramoyl-(N-acetylglucosamine)-L-ala-D-glu-meso-2,6-diaminopimeloyl-D-ala-D-ala -> H+ + Three linked disacharide pentapeptide murein units (uncrosslinked, middle of chain) + Undecaprenyl diphosphate in the extracellular space. Murein polymerizing transglycosylase 2 (three linked units), encoded by WP_083273337.1.
- Three linked disacharide pentapeptide murein units (uncrosslinked, middle of chain) -> 2 D-Alanine + Three disacharide linked murein units (pentapeptide crosslinked tetrapeptide (A2pm->D-ala) tetrapeptide corsslinked tetrapeptide (A2pm->D-ala)) (middle of chain) in the extracellular space. Murein crosslinking transpeptidase 1A:(A2pm->D-ala) (periplasm), encoded by WP_069981063.1 or WP_083273337.1.
- H2O + Three disacharide linked murein units (pentapeptide crosslinked tetrapeptide (A2pm->D-ala) tetrapeptide corsslinked tetrapeptide (A2pm->D-ala)) (middle of chain) -> D-Alanine + Three disacharide linked murein units (tetrapeptide crosslinked tetrapeptide (A2pm->D-ala) & tetrapeptide corsslinked tetrapeptide (A2pm->D-ala)) (middle of chain) in the extracellular space. Murein D,D-carboxypeptidase (murein5px4px4p) (periplasm) (EC 3.4.16.4), encoded by WP_069973684.1.
- H2O + Undecaprenyl diphosphate -> H+ + Phosphate + Undecaprenyl phosphate in the extracellular space. Undecaprenyl-diphosphatase (periplasm), encoded by WP_069977977.1 or WP_069978227.1.
- 2 Undecaprenyl-diphospho-N-acetylmuramoyl-(N-acetylglucosamine)-L-ala-D-glu-meso-2,6-diaminopimeloyl-D-ala-D-ala -> 2 H+ + Two linked disacharide pentapeptide murein units (uncrosslinked, middle of chain) + 2 Undecaprenyl diphosphate in the extracellular space. Murein polymerizing transglycosylase, encoded by WP_083273337.1.
- Two linked disacharide pentapeptide murein units (uncrosslinked, middle of chain) -> D-Alanine + Two disacharide linked murein units, pentapeptide crosslinked tetrapeptide (A2pm->D-ala) (middle of chain) in the extracellular space. Murein crosslinking transpeptidase 1A:(A2pm->D-ala) (periplasm), encoded by WP_069981063.1 or WP_083273337.1.
- H2O + Two disacharide linked murein units, pentapeptide crosslinked tetrapeptide (A2pm->D-ala) (middle of chain) -> D-Alanine + Two disacharide linked murein units, tetrapeptide corsslinked tetrapeptide (A2pm->D-ala) (middle of chain) in the extracellular space. Murein D,D-carboxypeptidase (murein5px4p) (periplasm) (EC 3.4.16.4), encoded by WP_069973684.1.
- Two linked disacharide pentapeptide murein units (uncrosslinked, middle of chain) -> D-Alanyl-D-alanine + Two disacharide linked murein units, pentapeptide corsslinked tripeptide (A2pm->A2pm) (middle of chain) in the extracellular space. Murein crosslinking transpeptidase 1B:(A2pm->A2pm) (periplasm), encoded by WP_083273337.1.
- H2O + Two linked disacharide pentapeptide murein units (uncrosslinked, middle of chain) -> D-Alanine + Two linked disacharide pentapeptide and tetrapeptide murein units (uncrosslinked, middle of chain) in the extracellular space. Murein D,D-carboxypeptidase (murein5p5p) (periplasm) (EC 3.4.16.4), encoded by WP_069973684.1.
- H2O + Two linked disacharide pentapeptide and tetrapeptide murein units (uncrosslinked, middle of chain) -> D-Alanine + Two linked disacharide tetrapeptide murein units (uncrosslinked, middle of chain) in the extracellular space. Murein D,D-carboxypeptidase (murein5p4p) (periplasm) (EC 3.4.16.4), encoded by WP_069973684.1.
- Ethanolamine -> Acetaldehyde + Ammonium in the cytosol. Ethanolamine ammonia-lyase (EC 4.3.1.7), encoded by WP_069978176.1 and WP_069981470.1.
- H2O + Hexanoyl-CoA (n-C6:0CoA) -> CoA + H+ + Hexanoate (n-C6:0) in the cytosol. Fatty-acid-CoA thioesterase (hexanoate), no gene assigned.
- H2O + Octanoyl-CoA (n-C8:0CoA) -> CoA + H+ + Octanoate (n-C8:0) in the cytosol. Fatty-acid-CoA thioesterase (octanoate), no gene assigned.
- ATP [cytosol] + CoA [cytosol] + Dodecanoate (n-C12:0) [periplasm] + H+ [periplasm] -> AMP [cytosol] + Dodecanoyl-CoA (n-C12:0CoA) [cytosol] + H+ [cytosol] + Diphosphate [cytosol]. Fatty-acid-CoA ligase (dodecanoate transport via vectoral Co-A coupling), no gene assigned.
- ATP [cytosol] + CoA [cytosol] + H+ [periplasm] + Tetradecanoate (n-C14:0) [periplasm] -> AMP [cytosol] + H+ [cytosol] + Diphosphate [cytosol] + Tetradecanoyl-CoA (n-C14:0CoA) [cytosol]. Fatty-acid-CoA ligase (tetradecanoate transport via vectoral Co-A coupling), no gene assigned.
- ATP [cytosol] + CoA [cytosol] + H+ [periplasm] + Tetradecenoate (n-C14:1) [periplasm] -> AMP [cytosol] + H+ [cytosol] + Diphosphate [cytosol] + Tetradecenoyl-CoA (n-C14:1CoA) [cytosol]. Fatty-acid-CoA ligase (tetradecenoate transport via vectoral Co-A coupling), no gene assigned.
- ATP [cytosol] + CoA [cytosol] + H+ [periplasm] + Hexadecenoate (n-C16:1) [periplasm] -> AMP [cytosol] + H+ [cytosol] + Hexadecenoyl-CoA (n-C16:1CoA) [cytosol] + Diphosphate [cytosol]. Fatty-acid-CoA ligase (hexadecenoate transport via vectoral Co-A coupling), no gene assigned.
- Acetyl-CoA + D-Glucosamine 1-phosphate -> N-Acetyl-D-glucosamine 1-phosphate + CoA + H+ in the cytosol. Glucosamine-1-phosphate N-acetyltransferase (EC 2.3.1.157), encoded by WP_069978487.1.
- N-Acetyl-D-glucosamine 1-phosphate + H+ + UTP -> Diphosphate + UDP-N-acetyl-D-glucosamine in the cytosol. UDP-N-acetylglucosamine diphosphorylase (EC 2.7.7.23), encoded by WP_069978487.1.
- Phosphoenolpyruvate + UDP-N-acetyl-D-glucosamine -> Phosphate + UDP-N-acetyl-3-O-(1-carboxyvinyl)-D-glucosamine in the cytosol. UDP-N-acetylglucosamine 1-carboxyvinyltransferase (EC 2.5.1.7), encoded by WP_069974027.1 or WP_069976387.1 or WP_069977407.1.
- H+ + NADPH + UDP-N-acetyl-3-O-(1-carboxyvinyl)-D-glucosamine -> NADP+ + UDP-N-acetylmuramate in the cytosol. UDP-N-acetylenolpyruvoylglucosamine reductase (EC 1.3.1.98), encoded by WP_083273877.1.
- L-Alanine + ATP + UDP-N-acetylmuramate -> ADP + H+ + Phosphate + UDP-N-acetylmuramoyl-L-alanine in the cytosol. UDP-N-acetylmuramoyl-L-alanine synthetase (EC 6.3.2.8), encoded by WP_069978483.1.
- ATP + D-Glutamate + UDP-N-acetylmuramoyl-L-alanine -> ADP + H+ + Phosphate + UDP-N-acetylmuramoyl-L-alanyl-D-glutamate in the cytosol. UDP-N-acetylmuramoyl-L-alanyl-D-glutamate synthetase (EC 6.3.2.9), encoded by WP_069974031.1.
- Meso-2,6-Diaminoheptanedioate + ATP + UDP-N-acetylmuramoyl-L-alanyl-D-glutamate -> ADP + H+ + Phosphate + UDP-N-acetylmuramoyl-L-alanyl-D-gamma-glutamyl-meso-2,6-diaminopimelate in the cytosol. UDP-N-acetylmuramoyl-L-alanyl-D-glutamyl-meso-2,6-diaminopimelate synthetase (EC 6.3.2.13), encoded by WP_069974035.1.
- CTP + D-Glucose 1-phosphate + H+ <-> Diphosphate + CDP-glucose in the cytosol. Alpha-D-glucose cytidylyltransferase (EC 2.7.7.33), encoded by WP_069981158.1.
- CDP-glucose -> H2O + CDP-4-dehydro-6-deoxy-D-glucose in the cytosol. CDP glucose 4 6 dehydratase (EC 4.2.1.45), no gene assigned.
- H+ + NADH + CDP-4-dehydro-6-deoxy-D-glucose -> H2O + NAD+ + CDP-4-dehydro-3-6-dideoxy-D-glucose in the cytosol. CDP 4 dehydro 6 deoxyglucose reductase, no gene assigned.
- H+ + NADH + CDP-4-dehydro-3-6-dideoxy-D-glucose -> NAD+ + CDP-abequose in the cytosol. CDP abequose synthase, no gene assigned.
- CDP-abequose + Undecaprenyl diphosphate galactose-rhamnose-mannose -> CDP + H+ + Undecaprenyl diphosphate galactose-rhamnose-mannose-abequose in the cytosol. Abequosyl transferase, no gene assigned.
- Acetyl-CoA + Undecaprenyl diphosphate galactose-rhamnose-mannose-abequose -> CoA + Undecaprenyl diphosphate galactose-rhamnose-mannose-abequose-acetyl in the cytosol. O-antigen Acetyl-Transferase, no gene assigned.
- DTTP + D-Glucose 1-phosphate + H+ -> DTDPglucose + Diphosphate in the cytosol. Glucose-1-phosphate thymidylyltransferase (EC 2.7.7.24), encoded by WP_069974890.1 or WP_069976296.1 or WP_069981158.1.
- DTDPglucose -> DTDP-4-dehydro-6-deoxy-D-glucose + H2O in the cytosol. DTDPglucose 4,6-dehydratase (EC 4.2.1.46), encoded by WP_069974892.1 or WP_069974901.1 or WP_069977466.1 or WP_069981159.1.
- DTDP-4-dehydro-6-deoxy-D-glucose -> DTDP-4-dehydro-6-deoxy-L-mannose in the cytosol. DTDP-4-dehydrorhamnose 3,5-epimerase (EC 5.1.3.13), encoded by WP_069974893.1.
- DTDP-4-dehydro-6-deoxy-L-mannose + H+ + NADPH -> DTDP-L-rhamnose + NADP+ in the cytosol. DTDP-4-dehydrorhamnose reductase (EC 1.1.1.133), encoded by WP_069974891.1 or WP_083273367.1.
- DTDP-L-rhamnose + Undecaprenyl diphosphate galactose -> DTDP + H+ + Undecaprenyl diphosphate galactose-rhamnose in the cytosol. Rhamnosyl transferase, no gene assigned.
- GDP-D-mannose + Undecaprenyl diphosphate galactose-rhamnose -> GDP + H+ + Undecaprenyl diphosphate galactose-rhamnose-mannose in the cytosol. Mannosyl transferase, no gene assigned.
- D-Glucose 1-phosphate + H+ + UTP -> Diphosphate + UDPglucose in the cytosol. UTP-glucose-1-phosphate uridylyltransferase (irreversible) (EC 2.7.7.9), encoded by WP_069974168.1 or WP_069981195.1.
- H2O + 2 NAD+ + UDPglucose -> 3 H+ + 2 NADH + UDP-D-glucuronate in the cytosol. UDPglucose 6-dehydrogenase (EC 1.1.1.22), encoded by WP_069974169.1 or WP_069976510.1 or WP_069979480.1 or WP_069979829.1.
- D-Fructose 6-phosphate + L-Glutamine -> D-Glucosamine 6-phosphate + L-Glutamate in the cytosol. Glutamine-fructose-6-phosphate transaminase (EC 2.6.1.16), encoded by WP_069979208.1.
- D-Glucosamine 1-phosphate <-> D-Glucosamine 6-phosphate in the cytosol. Phosphoglucosamine mutase (EC 5.4.2.10), encoded by WP_069979206.1 or WP_069980948.1.
- D-Glutamate <-> L-Glutamate in the cytosol. Glutamate racemase (EC 5.1.1.3), encoded by WP_069974668.1.
- H2O + Two linked disacharide pentapeptide and tripeptide murein units (uncrosslinked, middle of chain) -> D-Alanine + Two linked disacharide tetrapeptide and tripeptide murein units (uncrosslinked, middle of chain) in the extracellular space. Murein D,D-carboxypeptidase (murein5p3p) (periplasm) (EC 3.4.16.4), encoded by WP_069973684.1.
- H2O + Undecaprenyl diphosphate -> H+ + Phosphate + Undecaprenyl phosphate in the cytosol. Undecaprenyl-diphosphatase, encoded by WP_069977977.1 or WP_069978227.1 or WP_069980453.1.
- 2 H+ + Undecaprenyl phosphate + UDPgalactose -> UMP + Undecaprenyl diphosphate galactose in the cytosol. Undecaprenol-phosphate galactosephosphotransferase, no gene assigned.
- GDP-D-mannose + H2O -> GMP + 2 H+ + D-Mannose 1-phosphate in the cytosol. GDP-mannose phyrophosphatase (EC 3.6.1.21), no gene assigned.
- GDP + H+ + D-Mannose 1-phosphate -> GDP-D-mannose + Phosphate in the cytosol. Mannose-1-phosphate guanylyltransferase (GDP) (EC 2.7.7.22), encoded by WP_069977468.1.